Organism: Weissella thailandensis. Proteins placed by automatic annotation (unreviewed entries).

Other members. Genes: FOL01_0913 (A0A1L6RBB6)

Pathway: dTDP-L-rhamnose biosynthesis (carbohydrate biosynthesis) in Weissella thailandensis.
